Pathway: Biotin metabolism - Azospirillum humicireducens
KEGG pathway ahu00780
Organism: Azospirillum humicireducens (Prokaryotes > Bacteria > Alphaproteobacteria > Azospirillum)
Derived from the reference map by orthology, which does not show that the pathway is active here.
Class: Metabolism > Metabolism of cofactors and vitamins

Biotin (vitamin H or vitamin B7) is the essential cofactor of biotin-dependent carboxylases, such as pyruvate carboxylase and acetyl-CoA carboxylase. Mammals cannot synthesize biotin, while in bacteria, fungi, and plants it is synthesized from pimelate thioester through different pathways. In E. coli and many organisms, pimelate thioester is derived from malonyl-ACP. The pathway starts with the methylation to malonyl-ACP methyl ester, followed by the fatty acid chain elongation cycle to form pimeloyl-ACP methyl ester, which is then demethylated to form pimeloyl-ACP. Pimeloyl-ACP is converted to biotin through the final four steps in the biotin bicyclic ring assembly, which are conserved among biotin-producing organisms. In B. subtilis, biotin is derived from pimeloyl-ACP formed by oxidative cleavage of long-chain acyl-ACPs. Some bacteria synthesize biotin from pimeloyl-CoA derived from pimelate. Biotin is covalently attached to biotin-dependent carboxylase by biotin protein ligase, also known as holocarboxylase synthase in mammals, to form an active holocarboxylase. After degradation of the biotinylated carboxylase into biocytin, it is further degraded by biotinidase to release free biotin, which is recycled in holocarboxylase synthesis. Biotin is catabolized by beta-oxidation of the valeric acid side chain or oxidation of sulfur in the heterocyclic ring.

Pimeloyl-ACP biosynthesis, BioC-BioH pathway, malonyl-ACP => pimeloyl-ACP (module M00572, partly present):
1) Malonyl-[acyl-carrier protein] => Malonyl-[acp] methyl ester. Reaction R09543. No gene is listed for this step.
2) Malonyl-[acp] methyl ester => 3-Ketoglutaryl-[acp] methyl ester. Malonyl-[acp] methyl ester + Malonyl-[acyl-carrier protein] <=> 3-Ketoglutaryl-[acp] methyl ester + CO2 + Acyl-carrier protein (R10115, EC 2.3.1.179). Catalysed by 3-oxoacyl-[acyl-carrier-protein] synthase II: fabF (A6A40_07110).
3) 3-Ketoglutaryl-[acp] methyl ester => 3-Hydroxyglutaryl-[acp] methyl ester. 3-Ketoglutaryl-[acp] methyl ester + NADPH + H+ <=> 3-Hydroxyglutaryl-[acp] methyl ester + NADP+ (R10116, EC 1.1.1.100). Catalysed by 3-oxoacyl-[acyl-carrier protein] reductase: A6A40_05865, A6A40_07120, A6A40_16975, A6A40_20485, A6A40_25730, A6A40_27320, A6A40_29890, A6A40_30280.
4) 3-Hydroxyglutaryl-[acp] methyl ester => Enoylglutaryl-[acp] methyl ester. 3-Hydroxyglutaryl-[acp] methyl ester <=> Enoylglutaryl-[acp] methyl ester + H2O (R10117, EC 4.2.1.59). Catalysed by 3-hydroxyacyl-[acyl-carrier-protein] dehydratase: fabZ (A6A40_04575).
5) Enoylglutaryl-[acp] methyl ester => Glutaryl-[acp] methyl ester. Enoylglutaryl-[acp] methyl ester + NADPH + H+ <=> Glutaryl-[acp] methyl ester + NADP+ (R10118, EC 1.3.1.10). Catalysed by enoyl-[acyl-carrier protein] reductase I: A6A40_03460, A6A40_08760.
6) Glutaryl-[acp] methyl ester => 3-Ketopimeloyl-[acp] methyl ester. Glutaryl-[acp] methyl ester + Malonyl-[acyl-carrier protein] <=> 3-Ketopimeloyl-[acp] methyl ester + CO2 + Acyl-carrier protein (R10119, EC 2.3.1.179). Catalysed by 3-oxoacyl-[acyl-carrier-protein] synthase II: fabF.
7) 3-Ketopimeloyl-[acp] methyl ester => 3-Hydroxypimeloyl-[acp] methyl ester. 3-Ketopimeloyl-[acp] methyl ester + NADPH + H+ <=> 3-Hydroxypimeloyl-[acp] methyl ester + NADP+ (R10120, EC 1.1.1.100). Catalysed by 3-oxoacyl-[acyl-carrier protein] reductase: A6A40_05865, A6A40_07120, A6A40_16975, A6A40_20485, A6A40_25730, A6A40_27320, A6A40_29890, A6A40_30280.
8) 3-Hydroxypimeloyl-[acp] methyl ester => Enoylpimeloyl-[acp] methyl ester. 3-Hydroxypimeloyl-[acp] methyl ester <=> Enoylpimeloyl-[acp] methyl ester + H2O (R10121, EC 4.2.1.59). Catalysed by 3-hydroxyacyl-[acyl-carrier-protein] dehydratase: fabZ.
9) Enoylpimeloyl-[acp] methyl ester => Pimeloyl-[acyl-carrier protein] methyl ester. Enoylpimeloyl-[acp] methyl ester + NADPH + H+ <=> Pimeloyl-[acyl-carrier protein] methyl ester + NADP+ (R10122, EC 1.3.1.10). Catalysed by enoyl-[acyl-carrier protein] reductase I: A6A40_03460, A6A40_08760.
10) Pimeloyl-[acyl-carrier protein] methyl ester => Pimeloyl-[acyl-carrier protein]. Reaction R09725. No gene is listed for this step.

Further reactions:
  Biotin => Biotinyl-5'-AMP. ATP + Biotin <=> Diphosphate + Biotinyl-5'-AMP (R01074, EC 6.3.4.15). Catalysed by BirA family transcriptional regulator, biotin operon repressor / biotin---[acetyl-CoA-carboxylase] ligase: A6A40_08525.
  Biotinyl-5'-AMP => Holo-[carboxylase]. Biotinyl-5'-AMP + Apo-[carboxylase] <=> AMP + Holo-[carboxylase] (R05145, EC 6.3.4.15). Catalysed by BirA family transcriptional regulator, biotin operon repressor / biotin---[acetyl-CoA-carboxylase] ligase: A6A40_08525.

Compounds on the reference map, across all species:
L-Lysine; Urea; Biotin; 7,8-Diaminononanoate; Pimeloyl-CoA; 8-Amino-7-oxononanoate; Malonyl-[acyl-carrier protein]; Biotinyl-CoA; Dethiobiotin; Pimelate; Biocytin; Biotinyl-5'-AMP; Holo-[carboxylase]; Malonyl-[acp] methyl ester; Pimeloyl-[acyl-carrier protein]; Pimeloyl-[acyl-carrier protein] methyl ester; 3-Ketoglutaryl-[acp] methyl ester; 3-Hydroxyglutaryl-[acp] methyl ester; Enoylglutaryl-[acp] methyl ester; Glutaryl-[acp] methyl ester; 3-Ketopimeloyl-[acp] methyl ester; 3-Hydroxypimeloyl-[acp] methyl ester; Enoylpimeloyl-[acp] methyl ester; Bisnorbiotin; Tetranorbiotin; Biotin sulfoxide; Biotin sulfone; Long-chain acyl-[acyl-carrier protein]; 8-Amino-7-(carboxyamino)nonanoate

Related pathways:
  Fatty acid biosynthesis; Lysine degradation
